Reactions with no subsystem in unclassified Gemmiger (metagenomic species pangenome msp_1520) (part 2 of 2)
Subsystem of Gut microbiome atlas model msp_1520, a genome-scale metabolic model of unclassified Gemmiger (metagenomic species pangenome msp_1520). It holds 288 reactions.

150. D-Sedoheptulose-7-phosphate:thiamin diphosphate, EC 2.2.1.1
   TPP + Sedoheptulose7-phosphate <=> ribose-5-phosphate + 2-(1,2-Dihydroxyethyl)-TPP  (cytosol)

151. rxn04866, EC 1.1.1.271
   NADPH + H+ + GDP-4-keto-6-L-deoxygalactose => NADP + GDP-L-fucose  (cytosol)

152. di-trans,poly-cis-decaprenyl-diphosphate:isopentenyl-diphosphate, EC 2.5.1.31
   Isopentenyldiphosphate + all trans Decaprenyl diphosphate => PPi + Bactoprenyl diphosphate  (cytosol)

153. murein polymerizing transglycosylase 2 (three linked units)
   Undecaprenyl-diphospho-N-acetylmuramoyl--N-acetylglucosamine-L-ala-D-glu-meso-2-6-diaminopimeloyl-D-ala-D-ala + two linked disacharide pentapeptide murein units (uncrosslinked, middle of chain) <=> Bactoprenyl diphosphate + three linked disacharide pentapeptide murein units (uncrosslinked, middle of chain)  (cytosol)

154. murein crosslinking transpeptidase 1A:(A2pm->D-ala) (periplasm)
   three linked disacharide pentapeptide murein units (uncrosslinked, middle of chain) <=> 2 D-Alanine + three disacharide linked murein units (pentapeptide crosslinked tetrapeptide (A2pm->D-ala) tetrapeptide corsslinked tetrapeptide (A2pm->D-ala)) (middle of chain)  (cytosol)

155. murein D,D-carboxypeptidase (murein5px4p) (periplasm), EC 3.4.16.4
   H2O + two disacharide linked murein units, pentapeptide crosslinked tetrapeptide (A2pm->D-ala) (middle of chain) <=> D-Alanine + two disacharide linked murein units, tetrapeptide corsslinked tetrapeptide (A2pm->D-ala) (middle of chain)  (cytosol)

156. murein D,D-carboxypeptidase (murein5px4px4p) (periplasm), EC 3.4.16.4
   H2O + three disacharide linked murein units (pentapeptide crosslinked tetrapeptide (A2pm->D-ala) tetrapeptide corsslinked tetrapeptide (A2pm->D-ala)) (middle of chain) <=> D-Alanine + three disacharide linked murein units (tetrapeptide crosslinked tetrapeptide (A2pm->D-ala) & tetrapeptide corsslinked tetrapeptide (A2pm->D-ala)) (middle of chain)  (cytosol)

157. murein D,D-carboxypeptidase (murein5p5p) (periplasm), EC 3.4.16.4
   H2O + two linked disacharide pentapeptide murein units (uncrosslinked, middle of chain) <=> D-Alanine + two linked disacharide pentapeptide and tetrapeptide murein units (uncrosslinked, middle of chain)  (cytosol)

158. murein D,D-carboxypeptidase (murein5p4p) (periplasm), EC 3.4.16.4
   H2O + two linked disacharide pentapeptide and tetrapeptide murein units (uncrosslinked, middle of chain) <=> D-Alanine + two linked disacharide tetrapeptide murein units (uncrosslinked, middle of chain)  (cytosol)

159. murein D,D-carboxypeptidase (murein5p3p) (periplasm), EC 3.4.16.4
   H2O + two linked disacharide pentapeptide and tripeptide murein units (uncrosslinked, middle of chain) <=> D-Alanine + two linked disacharide tetrapeptide and tripeptide murein units (uncrosslinked, middle of chain)  (cytosol)

160. murein L,D-carboxypeptidase (murein4p4p) (periplasm), EC 3.4.17.13
   H2O + two linked disacharide tetrapeptide murein units (uncrosslinked, middle of chain) <=> D-Alanine + two linked disacharide tetrapeptide and tripeptide murein units (uncrosslinked, middle of chain)  (cytosol)

161. murein L,D-carboxypeptidase (murein4p3p) (periplasm), EC 3.4.17.13
   H2O + two linked disacharide tetrapeptide and tripeptide murein units (uncrosslinked, middle of chain) <=> D-Alanine + two linked disacharide tripeptide murein units (uncrosslinked, middle of chain)  (cytosol)

162. D-alanine-poly(phosphoribitol) ligase, EC 6.1.1.13
   45 ATP + 45 D-Alanine + Prenol-45n teichoic acid => 45 PPi + 45 AMP + Prenol-45n teichoic acid-alanine substituted  (cytosol)

163. murein D,D-endopeptidase (murein5px4p) (periplasm)
   H2O + two disacharide linked murein units, pentapeptide crosslinked tetrapeptide (A2pm->D-ala) (middle of chain) <=> two linked disacharide pentapeptide and tetrapeptide murein units (uncrosslinked, middle of chain)  (cytosol)

164. D-tryptophan:oxygen 2,3-oxidoreductase (decyclizing), EC 1.13.11.52
   O2 + D-Tryptophan => N-Formyl-D-kynurenine  (cytosol)

165. cysteine synthase (Thiosulfate), EC 4.2.99.8, 2.5.1.47, 2.5.1.49
   H2S2O3 + O-Acetyl-L-serine + trdrd => Acetate + Sulfite + L-Cysteine + trdox  (cytosol)

166. Chloride:hydrogen-peroxide oxidoreductase, EC 1.11.1.10
   H2O2 + 2 Cl- + 2 RH <=> 2 H2O + 2 RCl  (cytosol)

167. chloride:hydrogen-peroxide oxidoreductase, EC 1.11.1.10
   H2O2 + Cl- + RH <=> 2 H2O + RCl  (cytosol)

168. Aldehyde:NAD+ oxidoreductase, EC 1.2.1.3
   H2O + NAD + RCHO => NADH + Carboxylic acid + 2 H+  (cytosol)

169. Secondary_alcohol:NAD+ oxidoreductase, EC 1.1.1.1
   NADH + H+ + Ketone => NAD + Secondary alcohol  (cytosol)

170. Orthophosphoric-monoester phosphohydrolase (alkaline optimum), EC 3.1.3.1, 3.1.3.2
   H2O + Phosphate monoester => Phosphate + Alcohol + H+  (cytosol)

171. L-Histidinal:NAD+ oxidoreductase, EC 1.1.1.23
   2 NADH + H+ + L-Histidine => H2O + 2 NAD + L-Histidinal  (cytosol)

172. 2-Lysophosphatidylcholine acylhydrolase, EC 3.1.1.5
   2 H2O + Lecithin => 2 Carboxylic acid + 2 H+ + Glycerophosphocholine  (cytosol)

173. (S)-2-Hydroxy-acid:oxygen 2-oxidoreductase, EC 1.1.3.15
   O2 + (S)-2-Hydroxyacid => H2O2 + 2-Oxo acid  (cytosol)

174. NADH:ubiquinone oxidoreductase, EC 1.6.5.3
   NADH + H+ + Q => NAD + QH2  (cytosol)

175. Protein-tyrosine-phosphate phosphohydrolase, EC 3.1.3.48
   H2O + Protein tyrosine phosphate => Phosphate + H+ + Protein tyrosine  (cytosol)

176. alpha-L-fucoside fucohydrolase, EC 3.2.1.51
   H2O + alpha-L-Fucoside => Alcohol + L-Fucose  (cytosol)

177. (3R)-3-Hydroxyacyl-CoA hydro-lyase, EC 4.2.1.17
   (R)-3-Hydroxyacyl-CoA <=> H2O + cis-2,3-Dehydroacyl-CoA  (cytosol)

178. tRNA-guanine:queuine tRNA-ribosyltransferase, EC 2.4.2.29
   Base Q + tRNA guanine => H+ + Guanine + tRNA queuine  (cytosol)

179. (S)-2-haloacid halidohydrolase, EC 3.8.1.2, 3.8.1.10
   H2O + (S)-2-Haloacid <=> 2 H+ + Halide + (R)-2-Hydroxyacid  (cytosol)

180. S-(2-Hydroxyacyl)glutathione hydrolase, EC 3.1.2.6
   H2O + S-(2-Hydroxyacyl)glutathione => GSH + 2-Hydroxy carboxylate  (cytosol)

181. arsenate reductase, EC 1.20.4.1
   2 GSH + 2 H+ + Arsenate <=> H2O + Oxidized glutathione + Arsenite  (cytosol)

182. Aminoacyl-tRNA aminoacylhydrolase, EC 3.1.1.29
   H2O + N-Substituted aminoacyl-tRNA => H+ + tRNA + N-Substituted amino acid  (cytosol)

183. 2'-Deoxyribonucleoside triphosphate:oxydized-thioredoxin, EC 1.17.4.2
   Ribonucleoside triphosphate + trdrd => H2O + 2'-Deoxyribonucleoside triphosphate + trdox  (cytosol)

184. Digalactosyl-diacylglycerol galactohydrolase, EC 3.2.1.22
   H2O + DGDG => Galactose + MGDG  (cytosol)

185. D-Galactosyl-N-acetyl-D-galactosaminyl-(N-acetylneuraminyl)-D-, EC 3.2.1.23
   H2O + GM1 => Galactose + GM2  (cytosol)

186. Cyanoglycoside glucohydrolase, EC 3.2.1.21
   H2O + Cyanoglycoside => D-Glucose + Cyanohydrin  (cytosol)

187. UDP-glucose:1,2-diacyl-3-O-(alpha-D-glucopyranosyl)-sn-glycerol, EC 2.4.1.208
   UDP-glucose + 1,2-Diacyl-3-O-(alpha-D-glucopyranosyl)-sn-glycerol <=> UDP + Glcalpha1->2Glcalpha1->3acyl2Gro  (cytosol)

188. rxn06889, EC 1.1.1.1
   cis-3-Chloro-2-propene-1-ol => 2 H+ + cis-3-Chloroallyl aldehyde  (cytosol)

189. Formyl-L-methionyl peptide amidohydrolase, EC 3.5.1.88
   H2O + Formyl-L-methionyl peptide <=> Formate + H+ + Methionyl peptide  (cytosol)

190. rubredoxin:superoxide oxidoreductase, EC 1.15.1.2
   2 H+ + O2- + Reduced rubredoxin <=> H2O2 + Oxidized rubredoxin  (cytosol)

191. rxn07059, EC 3.5.3.5, 3.5.3.6, 3.5.3.9, 3.5.3.12, 3.5.3.13
   NH3 + Amide => H2O + H+ + Amidines  (cytosol)

192. NADH:quinone oxidoreductase, EC 1.6.5.2
   NADH + H+ + Chinone => NAD + Quinol  (cytosol)

193. rxn07846, EC 4.6.1.-
   2 GTP <=> 2 PPi + cdiGMP  (cytosol)

194. 3-oxoacyl-[acyl-carrier-protein] reductase (n-C12:1), EC 1.1.1.100
   NADPH + H+ + 3-oxo-cis-dodec-5-enoyl-[acyl-carrier protein] => NADP + (R)-3-hydroxy-cis-dodec-5-enoyl-[acyl-carrier protein]  (cytosol)

195. 3-oxoacyl-[acyl-carrier-protein] reductase (n-C14:1), EC 1.1.1.100
   NADPH + H+ + 3-oxo-cis-myristol-7-eoyl-[acyl-carrier protein] => NADP + (R)-3-hydroxy-cis-myristol-7-eoyl-[acyl-carrier protein]  (cytosol)

196. 3-oxoacyl-[acyl-carrier-protein] reductase (n-C16:1), EC 1.1.1.100
   NADPH + H+ + 3-oxo-cis-palm-9-eoyl-[acyl-carrier protein] => NADP + (R)-3-hydroxy-cis-palm-9-eoyl-[acyl-carrier protein]  (cytosol)

197. 3-oxoacyl-[acyl-carrier-protein] reductase (n-C18:0), EC 1.1.1.100
   NADPH + H+ + 3-Oxooctadecanoyl-[acyl-carrier protein] => NADP + R-3-Hydroxyoctadecanoyl-acyl-carrierprotein-  (cytosol)

198. 3-oxoacyl-[acyl-carrier-protein] reductase (n-C18:1), EC 1.1.1.100
   NADPH + H+ + 3-oxo-cis-vacc-11-enoyl-[acyl-carrier protein] => NADP + (R)-3-hydroxy-cis-vacc-11-enoyl-[acyl-carrier protein]  (cytosol)

199. 3-oxoacyl-[acyl-carrier-protein] reductase (n-C4:0), EC 1.1.1.100
   NADPH + H+ + Acetoacetyl-ACP => NADP + (R)-3-Hydroxyacyl-[acyl-carrier protein]  (cytosol)

200. Arbutin 6-phosphate glucohydrolase, EC 3.2.1.86
   H2O + Arbutin-6P => D-glucose-6-phosphate + Quinol  (cytosol)

201. N-acetyl-D-galactosamine 1-phosphatase (periplasm), EC 3.1.3.10
   H2O + N-Acetyl-D-galactosamine 1-phosphate => Phosphate + H+ + N-Acetyl-D-chondrosamine  (cytosol)

202. N-acetyl-D-glucosamine 1-phosphatase (periplasm), EC 3.1.3.10
   H2O + N-Acetyl-D-glucosamine1-phosphate => Phosphate + H+ + N-Acetyl-D-glucosamine  (cytosol)

203. 4-amino-2-methyl-5-phosphomethylpyrimidine synthetase
   H2O + NAD + AIR => NADH + 2 Formate + 4 H+ + 4-Amino-5-phosphomethyl-2-methylpyrimidine  (cytosol)

204. 3-hydroxyacyl-CoA dehydratase (3-hydroxyoctadecanoyl-CoA), EC 4.2.1.17
   H2O + (2E)-Octadecenoyl-CoA => (S)-3-Hydroxyoctadecanoyl-CoA  (cytosol)

205. Glycerophosphodiester phosphodiesterase (Glycerophosphoserine), EC 3.1.4.46
   H2O + Glycerophosphoserine => L-Serine + Glycerol-3-phosphate  (cytosol)

206. Lysophospholipase L1 (2-acylglycerophosphoethanolamine, n-C12:0) (periplasm), EC 3.1.1.5
   H2O + 1-Acyl-sn-glycero-3-phosphoethanolamine dodecanoyl => H+ + Glycerophosphoethanolamine + ddca  (cytosol)

207. Lysophospholipase L1 (2-acylglycerophosphoethanolamine, n-C14:0) (periplasm), EC 3.1.1.5
   H2O + 1-Acyl-sn-glycero-3-phosphoethanolamine tetradecanoyl => H+ + Glycerophosphoethanolamine + Myristic acid  (cytosol)

208. Lysophospholipase L1 (2-acylglycerophosphoethanolamine, n-C14:1) (periplasm), EC 3.1.1.5
   H2O + 1-Acyl-sn-glycero-3-phosphoethanolamine tetradec-7-enoyl => H+ + Glycerophosphoethanolamine + tetradecenoate  (cytosol)

209. Lysophospholipase L1 (2-acylglycerophosphoethanolamine, n-C16:0) (periplasm), EC 3.1.1.5
   H2O + 1-Acyl-sn-glycero-3-phosphoethanolamine hexadecanoyl => H+ + Palmitate + Glycerophosphoethanolamine  (cytosol)

210. Lysophospholipase L1 (2-acylglycerophosphoethanolamine, n-C16:1) (periplasm), EC 3.1.1.5
   H2O + 1-Acyl-sn-glycero-3-phosphoethanolamine hexadec-9-enoyl => H+ + Glycerophosphoethanolamine + hexadecenoate  (cytosol)

211. Lysophospholipase L1 (2-acylglycerophosphoethanolamine, n-C18:0) (periplasm), EC 3.1.1.5
   H2O + H+ + L-2-Lysophosphatidylethanolamine => Glycerophosphoethanolamine + ocdca  (cytosol)

212. Lysophospholipase L1 (2-acylglycerophosphoethanolamine, n-C18:1) (periplasm), EC 3.1.1.5
   H2O + L-2-Lysophosphatidylethanolamine => H+ + Glycerophosphoethanolamine + octadecenoate  (cytosol)

213. Lysophospholipase L1 (2-acylglycerophosphoglycerol, n-C12:0) (periplasm), EC 3.1.1.5
   H2O + 1-Acyl-sn-glycero-3-phosphoglycerol dodecanoyl => H+ + ddca + Glycerophosphoglycerol  (cytosol)

214. Glycerophosphodiester phosphodiesterase (Glycerophosphoglycerol), EC 3.1.4.46
   H2O + Glycerophosphoglycerol => Glycerol-3-phosphate + Glycerol  (cytosol)

215. Lysophospholipase L1 (2-acylglycerophosphoglycerol, n-C14:0) (periplasm), EC 3.1.1.5
   H2O + 1-Acyl-sn-glycero-3-phosphoglycerol tetradecanoyl => H+ + Glycerophosphoglycerol + Myristic acid  (cytosol)

216. Lysophospholipase L1 (2-acylglycerophosphoglycerol, n-C14:1) (periplasm), EC 3.1.1.5
   H2O + 1-Acyl-sn-glycero-3-phosphoglycerol tetradec-7-enoyl => H+ + Glycerophosphoglycerol + tetradecenoate  (cytosol)

217. Lysophospholipase L1 (2-acylglycerophosphoglycerol, n-C16:0) (periplasm), EC 3.1.1.5
   H2O + 1-Acyl-sn-glycero-3-phosphoglycerol hexadecanoyl => H+ + Palmitate + Glycerophosphoglycerol  (cytosol)

218. Lysophospholipase L1 (2-acylglycerophosphoglycerol, n-C16:1) (periplasm), EC 3.1.1.5
   H2O + 1-Acyl-sn-glycero-3-phosphoglycerol hexadec-9-enoyl => H+ + Glycerophosphoglycerol + hexadecenoate  (cytosol)

219. Lysophospholipase L1 (2-acylglycerophosphoglycerol, n-C18:0) (periplasm), EC 3.1.1.5
   H2O + 1-Acyl-sn-glycero-3-phosphoglycerol octadecanoyl => H+ + ocdca + Glycerophosphoglycerol  (cytosol)

220. Lysophospholipase L1 (2-acylglycerophosphoglycerol, n-C18:1) (periplasm), EC 3.1.1.5
   H2O + 1-Acyl-sn-glycero-3-phosphoglycerol octadec-11-enoyl => H+ + Glycerophosphoglycerol + octadecenoate  (cytosol)

221. Lysophospholipase L2 (2-acylglycerophosphotidate, n-C12:0), EC 3.1.1.5
   H2O + 2-dodecanoyl-sn-glycerol 3-phosphate => H+ + Glycerol-3-phosphate + ddca  (cytosol)

222. Lysophospholipase L2 (2-acylglycerophosphotidate, n-C14:0), EC 3.1.1.5
   H2O + 2-tetradecanoyl-sn-glycerol 3-phosphate => H+ + Glycerol-3-phosphate + Myristic acid  (cytosol)

223. Lysophospholipase L2 (2-acylglycerophosphotidate, n-C14:1), EC 3.1.1.5
   H2O + 2-tetradec-7-enoyl-sn-glycerol 3-phosphate => H+ + Glycerol-3-phosphate + tetradecenoate  (cytosol)

224. Lysophospholipase L2 (2-acylglycerophosphotidate, n-C16:0), EC 3.1.1.5
   H2O + 2-hexadecanoyl-sn-glycerol 3-phosphate => H+ + Glycerol-3-phosphate + Palmitate  (cytosol)

225. Lysophospholipase L2 (2-acylglycerophosphotidate, n-C16:1), EC 3.1.1.5
   H2O + 2-hexadec-9-enoyl-sn-glycerol 3-phosphate => H+ + Glycerol-3-phosphate + hexadecenoate  (cytosol)

226. Lysophospholipase L2 (2-acylglycerophosphotidate, n-C18:0), EC 3.1.1.5
   H2O + 2-octadecanoyl-sn-glycerol 3-phosphate => H+ + Glycerol-3-phosphate + ocdca  (cytosol)

227. Lysophospholipase L2 (2-acylglycerophosphotidate, n-C18:1), EC 3.1.1.5
   H2O + 2-octadec-11-enoyl-sn-glycerol 3-phosphate => H+ + Glycerol-3-phosphate + octadecenoate  (cytosol)

228. Lysophospholipase L2 (2-acylglycerophosphoethanolamine, n-C12:0), EC 3.1.1.5
   H2O + 2-Acyl-sn-glycero-3-phosphoethanolamine dodecanoyl => H+ + Glycerophosphoethanolamine + ddca  (cytosol)

229. Lysophospholipase L2 (2-acylglycerophosphoethanolamine, n-C14:0), EC 3.1.1.5
   H2O + 2-Acyl-sn-glycero-3-phosphoethanolamine tetradecanoyl => H+ + Glycerophosphoethanolamine + Myristic acid  (cytosol)

230. Lysophospholipase L2 (2-acylglycerophosphoethanolamine, n-C14:1), EC 3.1.1.5
   H2O + 2-Acyl-sn-glycero-3-phosphoethanolamine tetradec-7-enoyl => H+ + Glycerophosphoethanolamine + tetradecenoate  (cytosol)

231. Lysophospholipase L2 (2-acylglycerophosphoethanolamine, n-C16:0), EC 3.1.1.5
   H2O + 2-Acyl-sn-glycero-3-phosphoethanolamine (n-C16:0) => H+ + Palmitate + Glycerophosphoethanolamine  (cytosol)

232. Lysophospholipase L2 (2-acylglycerophosphoethanolamine, n-C16:1), EC 3.1.1.5
   H2O + 2-Acyl-sn-glycero-3-phosphoethanolamine hexadec-9-enoyl => H+ + Glycerophosphoethanolamine + hexadecenoate  (cytosol)

233. Lysophospholipase L2 (2-acylglycerophosphoethanolamine, n-C18:0), EC 3.1.1.5
   H2O + 2-Acyl-sn-glycero-3-phosphoethanolamine (n-C18:0) => H+ + Glycerophosphoethanolamine + ocdca  (cytosol)

234. Lysophospholipase L2 (2-acylglycerophosphoethanolamine, n-C18:1), EC 3.1.1.5
   H2O + 2-Acyl-sn-glycero-3-phosphoethanolamine octadec-11-enoyl => H+ + Glycerophosphoethanolamine + octadecenoate  (cytosol)

235. Lysophospholipase L2 (2-acylglycerophosphoglycerol, n-C12:0), EC 3.1.1.5
   H2O + 2-Acyl-sn-glycero-3-phosphoglycerol dodecanoyl => H+ + ddca + Glycerophosphoglycerol  (cytosol)

236. Lysophospholipase L2 (2-acylglycerophosphoglycerol, n-C14:0), EC 3.1.1.5
   H2O + 2-Acyl-sn-glycero-3-phosphoglycerol tetradecanoyl => H+ + Glycerophosphoglycerol + Myristic acid  (cytosol)

237. Lysophospholipase L2 (2-acylglycerophosphoglycerol, n-C14:1), EC 3.1.1.5
   H2O + 2-Acyl-sn-glycero-3-phosphoglycerol tetradec-7-enoyl => H+ + Glycerophosphoglycerol + tetradecenoate  (cytosol)

238. Lysophospholipase L2 (2-acylglycerophosphoglycerol, n-C16:0), EC 3.1.1.5
   H2O + 2-Acyl-sn-glycero-3-phosphoglycerol hexadecanoyl => H+ + Palmitate + Glycerophosphoglycerol  (cytosol)

239. Lysophospholipase L2 (2-acylglycerophosphoglycerol, n-C16:1), EC 3.1.1.5
   H2O + 2-Acyl-sn-glycero-3-phosphoglycerol hexadec-9-enoyl => H+ + Glycerophosphoglycerol + hexadecenoate  (cytosol)

240. Lysophospholipase L2 (2-acylglycerophosphoglycerol, n-C18:0), EC 3.1.1.5
   H2O + 2-Acyl-sn-glycero-3-phosphoglycerol octadecanoyl => H+ + ocdca + Glycerophosphoglycerol  (cytosol)

241. Lysophospholipase L2 (2-acylglycerophosphoglycerol, n-C18:1), EC 3.1.1.5
   H2O + 2-Acyl-sn-glycero-3-phosphoglycerol octadec-11-enoyl => H+ + Glycerophosphoglycerol + octadecenoate  (cytosol)

242. Lysyl-tRNA synthetase, EC 6.1.1.6
   ATP + L-Lysine + H+ + tRNA(Lys) => PPi + AMP + L-Lysine-tRNA (Lys)  (cytosol)

243. murein L,D-carboxypeptidase (murein5px4p) (periplasm), EC 3.4.17.13
   H2O + two disacharide linked murein units, pentapeptide crosslinked tetrapeptide (A2pm->D-ala) (middle of chain) <=> Ala-Ala + two disacharide linked murein units, tripeptide crosslinked tetrapeptide (A2pm->D-ala) (middle of chain)  (cytosol)

244. murein L,D-carboxypeptidase (murein5p5p) (periplasm), EC 3.4.17.13
   H2O + two linked disacharide pentapeptide murein units (uncrosslinked, middle of chain) <=> Ala-Ala + two linked disacharide pentapeptide and tripeptide murein units (uncrosslinked, middle of chain)  (cytosol)

245. murein L,D-carboxypeptidase (murein5px3p) (periplasm), EC 3.4.17.13
   H2O + two disacharide linked murein units, pentapeptide corsslinked tripeptide (A2pm->A2pm) (middle of chain) <=> Ala-Ala + two disacharide linked murein units, tripeptide crosslinked tripeptide (A2pm->A2pm) (middle of chain)  (cytosol)

246. Nucleoside triphosphate tripolyhydrolase, EC 3.1.5.1
   H2O + GTP => H+ + Guanosine + Triphosphate  (cytosol)

247. polyphosphate kinase, EC 2.7.4.1
   ATP + Phosphate + H+ <=> ADP + PPi  (cytosol)

248. 1,4-alpha-glucan branching enzyme, EC 2.4.1.18
   Amylose <=> Glycogen  (cytosol)

249. cpd00155 phosphorylase, EC 2.4.1.1
   Phosphate + H+ + Glycogen <=> Glucose-1-phosphate + glycogen(n-1)  (cytosol)

250. glycogen phosphorylase, EC 2.4.1.1
   Phosphate + H+ + branching glycogen <=> Glucose-1-phosphate + glycogen(n-1)branch  (cytosol)

251. glycogen synthase (ADPGlc), EC 2.4.1.21
   ADPglucose + glycogen(n-1) <=> ADP + Glycogen  (cytosol)

252. 1,4-alpha-glucan branching enzyme (glycogen -> bglycogen), EC 2.4.1.18
   Glycogen <=> branching glycogen  (cytosol)

253. glycogen synthase (UDPGlc), EC 2.4.1.11
   UDP-glucose + glycogen(n-1) <=> UDP + Glycogen  (cytosol)

254. 3-hydroxyacyl-CoA dehydratase (3-hydroxyhexacosyl-CoA), peroxisomal, EC 4.2.1.17
   H2O + trans-Hexacos-2-enoyl-CoA <=> (S)-3-Hydroxyhexacosyl-CoA  (cytosol)

255. Glycolipid 1,3-alpha-D-mannosyltransferase, Golgi apparatus, EC 2.4.1.132
   GDP-mannose + Man-beta1->4GlcNAc-beta1->4GlcNAc-PP-Dol <=> GDP + alpha-D-mannosyl-beta-D-mannosyl-diacylchitobiosyldiphosphodolichol  (cytosol)

256. mevalonate kinase (gtp), EC 2.7.1.36
   GTP + Mevalonic acid => GDP + 5-phosphomevalonate  (cytosol)

257. dihydroxy-acid dehydratase (2,3-dihydroxy-3-methylpentanoate), EC 4.2.1.9
   2,3-Dihydroxy-3-methylvalerate => H2O + (R)-2-Oxo-3-methylpentanoate  (cytosol)

258. alpha-amylase, EC 3.2.1.1
   Starch <=> Dextrin  (cytosol)

259. alpha-N-arabinofuranosidase, EC 3.2.1.55
   2 H2O + Arabinan <=> 3 L-Arabinose  (cytosol)

260. Salicin 6-phosphate glucohydrolase, EC 3.2.1.86
   H2O + Salicin-6P => D-glucose-6-phosphate + Saligenin  (cytosol)

261. xylan 1,4-beta-xylosidase, EC 3.2.1.37
   H2O + 1,4-beta-D-Xylan <=> Xylose  (cytosol)

262. NAD kinase (dTTP), EC 2.7.1.23
   NAD + TTP => NADP + dTDP  (cytosol)

263. cob(I)alamin adenosyltransferase, EC 2.5.1.17
   H2O + ATP + Cbl <=> Phosphate + PPi + Calomide  (cytosol)

264. CDP-glycerol:poly(glycerophosphate) glycerophosphotransferase, EC 2.7.8.12
   45 CDPglycerol + N-Acetyl-beta-D-mannosaminyl-1,4-N-acetyl-D- glucosaminyldiphosphoundecaprenol => 45 CMP + Prenol-45n teichoic acid  (cytosol)

265. palmitoyl-lipoteichoic acid synthesis (n=24), linked, unsubstituted, EC 2.7.8.12
   24 CDPglycerol + Diglucosyl-1,2 dipalmitoylglycerol => 24 CMP + Palmitoyllipoteichoic acid (n=24), linked, unsubstituted  (cytosol)

266. myristoyl-lipoteichoic acid synthesis (n=24), linked, unsubstituted, EC 2.7.8.12
   24 CDPglycerol + Diglucosyl-1,2 dimyristoylglycerol => 24 CMP + Myristoyllipoteichoic acid (n=24), linked, unsubstituted  (cytosol)

267. stearoyl-lipoteichoic acid synthesis (n=24), linked, unsubstituted, EC 2.7.8.12
   24 CDPglycerol + Diglucosyl-1,2 distearoylglycerol => 24 CMP + Stearoyllipoteichoic acid (n=24), linked, unsubstituted  (cytosol)

268. isoheptadecanoyl-lipoteichoic acid synthesis (n=24), linked, unsubstituted, EC 2.7.8.12
   24 CDPglycerol + Diglucosyl-1,2 diisoheptadecanoylglycerol => 24 CMP + Isoheptadecanoyllipoteichoic acid (n=24), linked, unsubstituted  (cytosol)

269. anteisoheptadecanoyl-lipoteichoic acid synthesis (n=24), linked, unsubstituted, EC 2.7.8.12
   24 CDPglycerol + Diglucosyl-1,2 dianteisoheptadecanoylglycerol => 24 CMP + Anteisoheptadecanoyllipoteichoic acid (n=24), linked, unsubstituted  (cytosol)

270. isotetradecanoyl-lipoteichoic acid synthesis (n=24), linked, unsubstituted, EC 2.7.8.12
   24 CDPglycerol + Diglucosyl-1,2 diisotetradecanoylglycerol => 24 CMP + Isotetradecanoyllipoteichoic acid (n=24), linked, unsubstituted  (cytosol)

271. isopentadecanoyl-lipoteichoic acid synthesis (n=24), linked, unsubstituted, EC 2.7.8.12
   24 CDPglycerol + Diglucosyl-1,2 diisopentadecanoylglycerol => 24 CMP + Isopentadecanoyllipoteichoic acid (n=24), linked, unsubstituted  (cytosol)

272. anteisopentadecanoyl-lipoteichoic acid synthesis (n=24), linked, unsubstituted, EC 2.7.8.12
   24 CDPglycerol + Diglucosyl-1,2 dianteisopentadecanoylglycerol => 24 CMP + Anteisopentadecanoyllipoteichoic acid (n=24), linked, unsubstituted  (cytosol)

273. isohexadecanoyl-lipoteichoic acid synthesis (n=24), linked, unsubstituted, EC 2.7.8.12
   24 CDPglycerol + Diglucosyl-1,2 diisohexadecanoylglycerol => 24 CMP + Isohexadecanoyllipoteichoic acid (n=24), linked, unsubstituted  (cytosol)

274. Ferrochelatase
   Protoporphyrin + Iron(II) mycobactin T <=> Heme + 2 H+ + mycobactin T  (cytosol)

275. ferrochelatase
   Fe2+ + Protoporphyrin <=> Heme + 2 H+  (cytosol)

276. Mycobactin Fe transfer
   Iron(II) mycobactin T <=> Fe2+ + mycobactin T  (cytosol)

277. S-Adenosyl-L-methionine:tRNA (guanine-N1-)-methyltransferase, EC 2.1.1.31
   S-Adenosyl-L-methionine + tRNA guanine => S-Adenosyl-homocysteine + H+ + tRNA containing N1-methylguanine  (cytosol)

278. rxn11599, EC 3.5.2.6
   H2O + Penicillin G => H+ + Benzylpenicilloic acid  (cytosol)

279. 3-Hydroxybutyryl-CoA-hydratase
   H2O + Crotonyl-CoA <=> 3-Hydroxybutyryl-CoA  (cytosol)

280. 3-Hydroxybutyryl-CoA-reductase
   NAD + 3-Hydroxybutyryl-CoA <=> NADH + H+ + Acetoacetyl-CoA  (cytosol)

281. ferredoxin-NADP reductase, EC 1.18.1.2
   NADP + H+ + ferrodoxin (reduced form 4:2) <=> NADPH + ferrodoxin (oxidized form 4:2)  (cytosol)

282. Spermidine dehydrogenase
   4-Aminobutanal + 1,3-Propanediamine + FADH2 => H2O + FAD + Spermidine  (cytosol)

283. Peptidoglycan subunit synthesis
   2 Undecaprenyl-diphospho-N-acetylmuramoyl--N-acetylglucosamine-L-ala-D-glu-meso-2-6-diaminopimeloyl-D-ala-D-ala => 2 H+ + 2 Bactoprenyl diphosphate + two linked disacharide pentapeptide murein units (uncrosslinked, middle of chain)  (cytosol)

284. ATP:N-acetyl-D-hexosamine 1-phosphotransferase, EC 2.7.1.162
   ATP + N-Acetyl-D-hexosamine <=> ADP + N-Acetyl-alpha-D-hexosamine 1-phosphate  (cytosol)

285. Dolichyl-phosphate-D-mannose:protein O-D-mannosyltransferase, EC 2.4.1.109
   Dolichyl phosphate + O-D-Mannosylprotein => H+ + Protein + Dolichyl phosphate D-mannose  (cytosol)

286. Dolichyl-phosphate-D-mannose:protein O-D-mannosyltransferase, EC 2.4.1.109
   Protein serine + Dolichyl phosphate D-mannose <=> Dolichyl phosphate + O-D-Mannosylprotein  (cytosol)

287. indolepyruvate ferredoxin oxidoreductase (hydroxyphenylpyvurate)
   CoA + p-hydroxyphenylpyruvate + 2 ferredoxin (oxidized) 2[4Fe-4S] <=> CO2 + H+ + 4-Hydroxyphenylacetyl-CoA + 2 ferredoxin (reduced) 2[4Fe-4S]  (cytosol)

288. Ech Hydrogenase
   ferredoxin (reduced) 2[4Fe-4S] <=> ferredoxin (oxidized) 2[4Fe-4S]  (cytosol)